IMP biosynthesis via de novo pathway in Micromonospora pisi

Class: Purine metabolism. Proteins placed by automatic annotation (unreviewed entries).

Sub-pathway: IMP from 5-formamido-1-(5-phospho-D-ribosyl)imidazole-4-carboxamide
Step 1 of 1: IMP cyclohydrolase (EC 3.5.4.10); phosphoribosylaminoimidazolecarboxamide formyltransferase (EC 2.1.2.3). Genes: purH (BDK92_4568, A0A495JMC4)
  IMP + H2O = 5-formamido-1-(5-phospho-D-ribosyl)imidazole-4-carboxamide [RHEA:18445]
  (6R)-10-formyltetrahydrofolate + 5-amino-1-(5-phospho-beta-D-ribosyl)imidazole-4-carboxamide = 5-formamido-1-(5-phospho-D-ribosyl)imidazole-4-carboxamide + (6S)-5,6,7,8-tetrahydrofolate [RHEA:22192]

Sub-pathway: N(1)-(5-phospho-D-ribosyl)glycinamide from 5-phospho-alpha-D-ribose 1-diphosphate
Step 1 of 2: amidophosphoribosyltransferase (EC 2.4.2.14). Genes: purF (BDK92_3400, A0A495JJF5), purF (BDK92_5479, A0A495JQ25)
  5-phospho-beta-D-ribosylamine + L-glutamate + diphosphate = 5-phospho-alpha-D-ribose 1-diphosphate + L-glutamine + H2O [RHEA:14905]
Step 2 of 2: phosphoribosylamine--glycine ligase (EC 6.3.4.13). Genes: purD (BDK92_3428, A0A495JJV1)
  5-phospho-beta-D-ribosylamine + glycine + ATP = N(1)-(5-phospho-beta-D-ribosyl)glycinamide + ADP + phosphate + H(+) [RHEA:17453]

Sub-pathway: N(2)-formyl-N(1)-(5-phospho-D-ribosyl)glycinamide from N(1)-(5-phospho-D-ribosyl)glycinamide (10-formyl THF route)
Step 1 of 1: phosphoribosylglycinamide formyltransferase 1 (EC 2.1.2.2). Genes: purN (BDK92_4567, A0A495JQ74)
  N(1)-(5-phospho-beta-D-ribosyl)glycinamide + (6R)-10-formyltetrahydrofolate = N(2)-formyl-N(1)-(5-phospho-beta-D-ribosyl)glycinamide + (6S)-5,6,7,8-tetrahydrofolate + H(+) [RHEA:15053]

Sub-pathway: 5-amino-1-(5-phospho-D-ribosyl)imidazole from N(2)-formyl-N(1)-(5-phospho-D-ribosyl)glycinamide
Step 1 of 2: phosphoribosylformylglycinamidine synthase (EC 6.3.5.3). Genes: purL (BDK92_3404, A0A495JJG7), purS (BDK92_3406, A0A495JM07)
  N(2)-formyl-N(1)-(5-phospho-beta-D-ribosyl)glycinamide + L-glutamine + ATP + H2O = 2-formamido-N(1)-(5-O-phospho-beta-D-ribosyl)acetamidine + L-glutamate + ADP + phosphate + H(+) [RHEA:17129]
Step 1 of 2: phosphoribosylformylglycinamidine synthase (EC 6.3.5.3); glutaminase (EC 3.5.1.2). Genes: purQ (BDK92_3405, A0A495JKG1)
  N(2)-formyl-N(1)-(5-phospho-beta-D-ribosyl)glycinamide + L-glutamine + ATP + H2O = 2-formamido-N(1)-(5-O-phospho-beta-D-ribosyl)acetamidine + L-glutamate + ADP + phosphate + H(+) [RHEA:17129]
  L-glutamine + H2O = L-glutamate + NH4(+) [RHEA:15889]
Step 2 of 2: phosphoribosylformylglycinamidine cyclo-ligase (EC 6.3.3.1). Genes: purM (BDK92_3399, A0A495JL33)
  2-formamido-N(1)-(5-O-phospho-beta-D-ribosyl)acetamidine + ATP = 5-amino-1-(5-phospho-beta-D-ribosyl)imidazole + ADP + phosphate + H(+) [RHEA:23032]

Sub-pathway: 5-amino-1-(5-phospho-D-ribosyl)imidazole-4-carboxylate from 5-amino-1-(5-phospho-D-ribosyl)imidazole (N5-CAIR route)
Step 1 of 2: 5-(carboxyamino)imidazole ribonucleotide synthase (EC 6.3.4.18). Genes: purK (BDK92_4642, A0A495JPJ2)
  5-amino-1-(5-phospho-beta-D-ribosyl)imidazole + hydrogencarbonate + ATP = 5-carboxyamino-1-(5-phospho-D-ribosyl)imidazole + ADP + phosphate + 2 H(+) [RHEA:19317]
Step 2 of 2: 5-(carboxyamino)imidazole ribonucleotide mutase (EC 5.4.99.18). Genes: purE (BDK92_4643, A0A495JMY7)
  5-carboxyamino-1-(5-phospho-D-ribosyl)imidazole + H(+) = 5-amino-1-(5-phospho-D-ribosyl)imidazole-4-carboxylate [RHEA:13193]

Sub-pathway: 5-amino-1-(5-phospho-D-ribosyl)imidazole-4-carboxamide from 5-amino-1-(5-phospho-D-ribosyl)imidazole-4-carboxylate
Step 1 of 2: phosphoribosylaminoimidazolesuccinocarboxamide synthase (EC 6.3.2.6). Genes: purC (BDK92_2569, A0A495JHL7)
  5-amino-1-(5-phospho-D-ribosyl)imidazole-4-carboxylate + L-aspartate + ATP = (2S)-2-[5-amino-1-(5-phospho-beta-D-ribosyl)imidazole-4-carboxamido]succinate + ADP + phosphate + 2 H(+) [RHEA:22628]
Step 2 of 2: adenylosuccinate lyase (EC 4.3.2.2). Genes: BDK92_3409 (A0A495JL44)
  (2S)-2-[5-amino-1-(5-phospho-beta-D-ribosyl)imidazole-4-carboxamido]succinate = 5-amino-1-(5-phospho-beta-D-ribosyl)imidazole-4-carboxamide + fumarate [RHEA:23920]
  N(6)-(1,2-dicarboxyethyl)-AMP = fumarate + AMP [RHEA:16853]
